Organism: Pangasianodon hypophthalmus. Proteins placed by automatic annotation (unreviewed entries).

Sub-pathway: D-fructose 6-phosphate from N-acetylneuraminate
Step 4 of 5: N-acetylglucosamine-6-phosphate deacetylase (EC 3.5.1.25). Genes: PHYPO_G00169410 (A0A5N5JFH8)
  N-acetyl-D-glucosamine 6-phosphate + H2O = D-glucosamine 6-phosphate + acetate [RHEA:22936]

Pathway: N-acetylneuraminate degradation (amino-sugar metabolism) in Pangasianodon hypophthalmus.
